Organism: Homo sapiens
Evidence: text mining, prediction, high-throughput screens or automatic expansion of pathway diagrams; not curated as such by hand

Text-mined or predicted regulation:
- Transcription factors without a cited paper, each regulates transcription of [this gene product]: ADNP, BMAL1, SOX10 [ReMap, DoRothEA confidence D]; CEBPA, E2F4, EGR1, ETS1, FOS, FOXA1, GATA2, GATA3, HNF4A, MITF, PRDM14, SOX2, SPI1, STAT1, TFAP2C [PAZAR, DoRothEA confidence D]; CTCF [ENCODE-proximal, PAZAR, DoRothEA confidence D]; SP2 [ENCODE-proximal]; TP53 [PAZAR, ReMap, DoRothEA confidence B]

Target: RNF216
Identifier: Q9NWF9
Protein name: E3 ubiquitin-protein ligase RNF216